Organism: Bacteroides xylanisolvens. Proteins placed by automatic annotation (unreviewed entries).

Other members. Genes: accC (GA574_08690, A0A1Y4VWE6), accC (GA574_01745, A0A7J5P893)

Pathway: malonyl-CoA biosynthesis (lipid metabolism) in Bacteroides xylanisolvens.
